A KEGG organism pathway
Organism: Candidatus Rhabdochlamydia porcellionis (Prokaryotes > Bacteria > Chlamydiota > Rhabdochlamydia)
Projected from a reference pathway through KEGG orthologs, so not all of it need apply to this organism.
Only part of this genome's gene assignments is listed here.

## Reaction sequence 1
Step 1: beta-D-Glucose 6-phosphate => D-Glucono-1,5-lactone 6-phosphate. beta-D-Glucose 6-phosphate + NADP+ <=> D-Glucono-1,5-lactone 6-phosphate + NADPH + H+ (R02736, EC 1.1.1.363, 1.1.1.49). Catalysed by glucose-6-phosphate 1-dehydrogenase: RHAB15C_0000641. Alternatively: beta-D-Glucose 6-phosphate + NAD+ <=> D-Glucono-1,5-lactone 6-phosphate + NADH + H+ (R10907, EC 1.1.1.363). Catalysed by glucose-6-phosphate 1-dehydrogenase: RHAB15C_0000641.
Step 2: D-Glucono-1,5-lactone 6-phosphate => 6-Phospho-D-gluconate. D-Glucono-1,5-lactone 6-phosphate + H2O <=> 6-Phospho-D-gluconate (R02035, EC 3.1.1.31). Catalysed by 6-phosphogluconolactonase: RHAB15C_0000639.
Step 3: 6-Phospho-D-gluconate => D-Ribulose 5-phosphate. 6-Phospho-D-gluconate + NADP+ <=> D-Ribulose 5-phosphate + CO2 + NADPH + H+ (R01528, EC 1.1.1.44). Catalysed by 6-phosphogluconate dehydrogenase: RHAB15C_0000311. Alternatively: 6-Phospho-D-gluconate + NAD+ <=> D-Ribulose 5-phosphate + CO2 + NADH + H+ (R10221, EC 1.1.1.343). Catalysed by 6-phosphogluconate dehydrogenase: RHAB15C_0000311.
Step 4: D-Ribulose 5-phosphate <=> D-Xylulose 5-phosphate (R01529, EC 5.1.3.1). Catalysed by ribulose-phosphate 3-epimerase: RHAB15C_0000928.
Step 5: From the product of step 3: D-Ribulose 5-phosphate <=> D-Ribose 5-phosphate. D-Ribose 5-phosphate <=> D-Ribulose 5-phosphate (R01056, EC 5.3.1.6). Catalysed by ribose 5-phosphate isomerase A: RHAB15C_0000827.
Step 6: D-Ribose 5-phosphate + D-Xylulose 5-phosphate <=> Sedoheptulose 7-phosphate + D-Glyceraldehyde 3-phosphate. Sedoheptulose 7-phosphate + D-Glyceraldehyde 3-phosphate <=> D-Ribose 5-phosphate + D-Xylulose 5-phosphate (R01641, EC 2.2.1.1). Catalysed by transketolase: RHAB15C_0000261.
Step 7: Sedoheptulose 7-phosphate + D-Glyceraldehyde 3-phosphate <=> D-Erythrose 4-phosphate + D-Fructose 6-phosphate (R08575, EC 2.2.1.2). Catalysed by transaldolase: RHAB15C_0000465.
Step 8: D-Erythrose 4-phosphate + D-Xylulose 5-phosphate <=> D-Fructose 6-phosphate + D-Glyceraldehyde 3-phosphate. D-Fructose 6-phosphate + D-Glyceraldehyde 3-phosphate <=> D-Erythrose 4-phosphate + D-Xylulose 5-phosphate (R01067, EC 2.2.1.1). Catalysed by transketolase: RHAB15C_0000261.
Step 9: D-Fructose 6-phosphate <=> alpha-D-Glucose 6-phosphate. alpha-D-Glucose 6-phosphate <=> D-Fructose 6-phosphate (R13199, EC 5.3.1.9). Catalysed by glucose-6-phosphate isomerase: RHAB15C_0000661.
Step 10: alpha-D-Glucose 6-phosphate <=> beta-D-Glucose 6-phosphate (R02739, EC 5.3.1.9). Catalysed by glucose-6-phosphate isomerase: RHAB15C_0000661.

## Further reactions
  D-Fructose 1,6-bisphosphate <=> D-Glyceraldehyde 3-phosphate. D-Fructose 1,6-bisphosphate <=> Glycerone phosphate + D-Glyceraldehyde 3-phosphate (R01068, EC 4.1.2.13). Catalysed by fructose-bisphosphate aldolase, class I: RHAB15C_0000721.
  D-Ribose 5-phosphate <=> 5-Phospho-alpha-D-ribose 1-diphosphate. ATP + D-Ribose 5-phosphate <=> AMP + 5-Phospho-alpha-D-ribose 1-diphosphate (R01049, EC 2.7.6.1). Catalysed by ribose-phosphate pyrophosphokinase: RHAB15C_0000972.
  D-Fructose 6-phosphate <=> D-Fructose 1,6-bisphosphate. Diphosphate + D-Fructose 6-phosphate <=> Orthophosphate + D-Fructose 1,6-bisphosphate (R00764, EC 2.7.1.90). Catalysed by diphosphate-dependent phosphofructokinase: RHAB15C_0000707.
  alpha-D-Glucose 6-phosphate <=> beta-D-Fructose 6-phosphate (R02740, EC 5.3.1.9). Catalysed by glucose-6-phosphate isomerase: RHAB15C_0000661.
  alpha-D-Ribose 1-phosphate <=> D-Ribose 5-phosphate (R01057, EC 5.4.2.2). Catalysed by phosphoglucomutase: RHAB15C_0000361.

The pathway described above: Pentose phosphate pathway - Candidatus Rhabdochlamydia porcellionis
KEGG pathway rpor00030
Class: Metabolism > Carbohydrate metabolism

The pentose phosphate pathway is a process of glucose turnover that produces NADPH as reducing equivalents and pentoses as essential parts of nucleotides. There are two different phases in the pathway. One is irreversible oxidative phase in which glucose-6P is converted to ribulose-5P by oxidative decarboxylation, and NADPH is generated. The other is reversible non-oxidative phase in which phosphorylated sugars are interconverted to generate xylulose-5P, ribulose-5P, and ribose-5P. Phosphoribosyl pyrophosphate (PRPP) formed from ribose-5P is an activated compound used in the biosynthesis of histidine and purine/pyrimidine nucleotides. This pathway map also shows the Entner-Doudoroff pathway where 6-P-gluconate is dehydrated and then cleaved into pyruvate and glyceraldehyde-3P.

## Modules complete in this genome
  Pentose phosphate pathway (Pentose phosphate cycle) (M00004)
  PRPP biosynthesis, ribose-5P => PRPP (M00005)
  Pentose phosphate pathway, oxidative phase, glucose-6P => ribulose-5P (M00006)
  Pentose phosphate pathway, non-oxidative phase, fructose-6P => ribose-5P (M00007)
